Organism: Pogonomyrmex barbatus. Proteins placed by automatic annotation (unreviewed entries).

Sub-pathway: UDP-alpha-D-xylose from UDP-alpha-D-glucuronate
Step 1 of 1: UDP-glucuronate decarboxylase (EC 4.1.1.35). Genes: LOC105433553 (A0A6I9WT72)
  UDP-alpha-D-glucuronate + H(+) = UDP-alpha-D-xylose + CO2 [RHEA:23916]

Pathway: UDP-alpha-D-xylose biosynthesis (nucleotide-sugar biosynthesis) in Pogonomyrmex barbatus.
